urea cycle

Organism: Solanum pennellii
Source: SpennelliiCyc enzyme list, placed on PMN pathways by enzyme name (computationally predicted pathway/genome database)

Identifier: PWY-4984
Synonyms: Krebs ornithine cycle; Krebs-Henseleit cycle
Pathway class: Nitrogen Compound Metabolism
Evidence in the reference record: computational

Summary (from the reference record of this pathway):
General background: L-arginine is an essential protein amino acid which is involved in a variety of vital cellular and developmental functions and is metabolized in several pathways, e.g. in the urea cycle (this pathway). Arginine contributes to the biosynthesis of polyamines (compare superpathway of polyamine biosynthesis), represents a storage and transport form of nitrogen and is a precursor for the formation of the signaling molecule nitric oxide (NO) (see citrulline-nitric oxide cycle) [PMID 13958361]. It has been shown that in plants arginine embodies the highest amount of free amino acid nitrogen which can reach up to 50% in developing seedlings [PMID 16666818]. In this cycle urea is formed from two amino groups stemming from arginine and ammonia. In comparison to ammonia urea is a rather nontoxic compound and may serve as storage compound for recyclable nitrogen. About the pathway: Most but not all enzymes involved in the urea cycle have been characterized in plants. While information about argininosuccinate synthase and carbamoyl phosphate synthase (ammonia) remains sparse the three residual enzymes, ornithine carbamoyltransferase, argininosuccinate lyase and arginase have been distinguished in Arabidopsis thaliana. The cDNA encoding for ornithine carbamoyltransferase (OTC) catalyzing the formation of citrulline has been identified from a T-DNA-tagged mutant [PMID 10561504] and the argininosuccinate lyase, the enzyme that reversibly converts argininosuccinate to arginine and fumarate has been partially purified from Arabidopsis [PMID 17651442]. The last step in the pathway the hydrolyzation of arginine to form ornithine under the liberation of urea is catalyzed by arginase. The enzymatic activity has bee confirmed by functional complementation of an arginase-deficient yeast mutant [PMID 7770544]. Arginase has been localized to mitochondria in soybean [PMID 10787060] which is also expected to be the case for other plants. Therefore arginine must enter the mitochondrion for further metabolization (e.g. arginase), and the resulting ornithine is exported from this organelle indicating the existence of amino acid transporters involved in the pathway. Recently mitochondrial transporters specific for arginine have been found and characterized in Arabidopsis supporting the current view of the pathway [PMID 16730327].

Reactions in order:
1. 2 ATP + hydrogen carbonate + ammonium => 2 ADP + phosphate + carbamoyl phosphate + 2 H+ (EC 6.3.4.16; RXN-13202)
   enzyme: ammonia-dependent carbamoyl-phosphate synthase, encoded by Sopen06g031760, Sopen03g034620, Sopen10g006850, Sopen10g006870
2. L-ornithine + carbamoyl phosphate <=> H+ + L-citrulline + phosphate (EC 2.1.3.3; ORNCARBAMTRANSFER-RXN)
   enzyme: ornithine carbamoyltransferase, encoded by Sopen12g031090, Sopen04g034200
   follows step 5
3. L-aspartate + L-citrulline + ATP => H+ + L-arginino-succinate + diphosphate + AMP (EC 6.3.4.5; ARGSUCCINSYN-RXN)
   enzyme: argininosuccinate synthase, encoded by Sopen05g007100
4. L-arginino-succinate => L-arginine + fumarate (EC 4.3.2.1; ARGSUCCINLYA-RXN)
   enzyme: argininosuccinate lyase, encoded by Sopen04g030120
5. H2O + L-arginine => urea + L-ornithine (EC 3.5.3.1; ARGINASE-RXN)
   enzyme: arginase, encoded by Sopen01g036910, Sopen01g036920

Genes (10): Sopen06g031760, Sopen03g034620, Sopen10g006850, Sopen10g006870, Sopen12g031090, Sopen04g034200, Sopen05g007100, Sopen04g030120, Sopen01g036910, Sopen01g036920
